Pathway: Glycerolipid metabolism - Picrophilus oshimae
KEGG pathway pto00561
Organism: Picrophilus oshimae (Prokaryotes > Archaea > Thermoplasmatota > Picrophilus)
Derived from the reference map by orthology, which does not show that the pathway is active here.
Class: Metabolism > Lipid metabolism

Reactions
UDP-glucose => UDP-6-sulfoquinovose. UDP-glucose + Sulfite <=> UDP-6-sulfoquinovose + H2O (R05775, EC 3.13.1.1). Catalysed by UDP-sulfoquinovose synthase: PTO1078.
Glycerol => sn-Glycerol 3-phosphate. ATP + Glycerol <=> ADP + sn-Glycerol 3-phosphate (R00847, EC 2.7.1.30). Catalysed by glycerol kinase: PTO1484.
D-Glycerate => 2-Phospho-D-glycerate. D-Glycerate + ATP <=> 2-Phospho-D-glycerate + ADP (R08572, EC 2.7.1.165). Catalysed by glycerate 2-kinase: PTO1442.
